A KEGG organism pathway
Organism: Citrobacter werkmanii (Prokaryotes > Bacteria > Enterobacteria > Citrobacter)
Projected from a reference pathway through KEGG orthologs, so not all of it need apply to this organism.

Reactions:
  2-Hydroxy-2,4-pentadienoate => 4-Hydroxy-2-oxopentanoate. 2-Hydroxy-2,4-pentadienoate + H2O <=> 4-Hydroxy-2-oxopentanoate (R02601, EC 4.2.1.80). Catalysed by 2-keto-4-pentenoate hydratase: CO701_16980.
  4-Hydroxy-2-oxopentanoate => Pyruvate + Acetaldehyde. Acetaldehyde + Pyruvate <=> 4-Hydroxy-2-oxopentanoate (R00750, EC 4.1.3.39). Catalysed by 4-hydroxy 2-oxovalerate aldolase: dmpG (CO701_16970).
  Acetaldehyde => Acetyl-CoA. Acetaldehyde + CoA + NAD+ <=> Acetyl-CoA + NADH + H+ (R00228, EC 1.2.1.10). Catalysed by acetaldehyde dehydrogenase: CO701_16975.
  2-Hydroxymuconate <=> gamma-Oxalocrotonate (R03966, EC 5.3.2.6). Catalysed by 4-oxalocrotonate tautomerase: CO701_10205.

Name of this pathway: Dioxin degradation - Citrobacter werkmanii
KEGG pathway cwe00621
Class: Metabolism > Xenobiotics biodegradation and metabolism
